Organism: Cardamine hirsuta
Source: MapMan bin assignment (PLAZA 5.0)

Genes assigned to this bin (3):
- CARHR015890
- CARHR188100
- CARHR202130

MapMan bin: Cell wall organisation > cutin and suberin > biosynthesis regulation > transcription factor (SHN)
Identifier: 21.9.3.1
Parent bin: Cell wall organisation > cutin and suberin > biosynthesis regulation
